Pyrimidine degradation in Acidiferrobacter SPIII 3

Genome GCF_003184265.1 (Gammaproteobacteria); 6 of 7 orthologous groups present.

- SsuD, Pyrimidine monooxygenase RutA (COG2141; EC 1.14.99.46): C4901_RS17475 (WP_168185516.1, 360 aa)
  (1) uracil + FMNH2 + NADH + O2 = (Z)-3-ureidoacrylate + FMN + NAD(+) + H2O + H(+). (2) thymine + FMNH2 + NADH + O2 = (Z)-2-methylureidoacrylate + FMN + NAD(+) + H2O + H(+)
- PncA, Ureidoacrylate amidohydrolase (COG1335; EC 3.5.1.110): C4901_RS00260 (WP_145960564.1, 189 aa), C4901_RS00700 (WP_110135680.1, 208 aa), C4901_RS02245 (WP_110138481.1, 187 aa), C4901_RS13425 (WP_110137765.1, 233 aa)
  (1) (Z)-3-ureidoacrylate + H2O + H(+) = (Z)-3-aminoacrylate + NH4(+) + CO2. (2) (Z)-2-methylureidoacrylate + H2O + H(+) = (Z)-2-methylaminoacrylate + NH4(+) + CO2
- RidA, Enamine deaminase RidA (COG0251; EC 3.5.99.10): C4901_RS07755 (WP_110136837.1, 315 aa), C4901_RS16130 (WP_110138251.1, 127 aa)
  (1) 2-iminobutanoate + H2O = 2-oxobutanoate + NH4(+). (2) 2-iminopropanoate + H2O = pyruvate + NH4(+)
- NfnB, Malonic semialdehyde reductase (COG0778; EC 1.1.1.298): C4901_RS06370 (WP_110136611.1, 200 aa)
  3-hydroxypropanoate + NADP(+) = 3-oxopropanoate + NADPH + H(+)
- YdfG, 3-hydroxy acid dehydrogenase (COG4221; 1.1.1.298;EC 1.1.1.381): C4901_RS09010 (WP_205735909.1, 262 aa), C4901_RS12010 (WP_110137534.1, 244 aa)
  3-hydroxypropanoate + NADP(+) = 3-oxopropanoate + NADPH + H(+); L-allo-threonine + NADP(+) = aminoacetone + CO2 + NADPH
- RutF, NADH-flavin reductase (COG1853; EC 1.5.1.42): C4901_RS16845 (WP_110138705.1, 220 aa)
  FMNH2 + NAD(+) = FMN + NADH + 2 H(+)
Not found in this genome: UraA (COG2233)
